Organism: Physcomitrium patens
Source: MapMan bin assignment (PLAZA 5.0)

SWI-B complexes (1):
- LOC112292890 (upstream activation factor subunit UAF30)

Plastid nucleoid-associated activities (2):
LOC112278256 LOC112283882

MapMan bin: Chromatin organisation > organelle machinery
Identifier: 12.6
Parent bin: Chromatin organisation
Child terms with annotated genes: Chromatin organisation > organelle machinery > SWI-B chromatin-remodeling complexes (1); Chromatin organisation > organelle machinery > plastid nucleoid-associated activities (2)
